243061.5 (emmamglass/ProbioticsAndWomensHealth): Ether lipid metabolism
Organism: Mycobacterium sherrisii
3 reactions and 3 genes.
The model file names no subsystems; reactions are grouped by the subsystem or pathway that their identifiers have in BiGG, VMH, KEGG or MetaCyc, so a group may be only a fragment of its pathway.
Identifiers like nwa:Nwat_1713 are KEGG genes, often of other species, which seem to stand in for this genome's matching genes.

1. R07385, EC 3.1.4.4
   Plasmenylethanolamine + H2O <-> 2-Acyl-1-(1-alkenyl)-sn-glycero-3-phosphate + H+ + Aminoethanol  (cytosol)
   Genes: nwa:Nwat_1713 or ppul:RO07_21795

2. Plasmanylcholine 2-acylhydrolase, EC 3.1.1.4
   1-Radyl-2-acyl-sn-glycero-3-phosphocholine + H2O <-> 1-Alkyl-sn-glycero-3-phosphocholine + Carboxylic acid + H+  (cytosol)
   Genes: alt:ambt_04840

3. Plasmenylethanolamine 2-acylhydrolase, EC 3.1.1.4
   H2O + Plasmenylethanolamine <-> 1-Alkenylglycerophosphoethanolamine + Carboxylic acid + H+  (cytosol)
   Genes: alt:ambt_04840